Protein homeostasis > proteolysis > metallopeptidase activities > M3-class metalloprotease
Zoysia japonica ssp. nagirizaki, MapMan bin assignment (PLAZA 5.0)

Identifier: 19.4.5.1
Parent bin: Protein homeostasis > proteolysis > metallopeptidase activities

Genes assigned to this bin (2):
- Zjn_sc00007.1.g00170.1.sm.mkhc
- Zjn_sc00066.1.g00180.1.am.mkhc
